Organism: Pontiella sulfatireligans. Proteins placed by automatic annotation (unreviewed entries).

Sub-pathway: GMP from XMP (L-Gln route)
Step 1 of 1: GMP synthase (glutamine-hydrolyzing) (EC 6.3.5.2). Genes: guaA_1 (SCARR_00023, A0A6C2UDQ3)
  XMP + L-glutamine + ATP + H2O = GMP + L-glutamate + AMP + diphosphate + 2 H(+) [RHEA:11680]

Pathway: GMP biosynthesis (purine metabolism) in Pontiella sulfatireligans.
